A KEGG organism pathway
Organism: Cupriavidus nantongensis (Prokaryotes > Bacteria > Betaproteobacteria > Cupriavidus)
Derived from the reference map by orthology, which does not show that the pathway is active here.

Reaction sequence 1:
(1) Acetyl-CoA <=> Acetyl phosphate. Acetyl-CoA + Orthophosphate <=> CoA + Acetyl phosphate (R00230, EC 2.3.1.8). Catalysed by phosphate acetyltransferase: A2G96_24685, A2G96_04405.
(2) Acetyl phosphate <=> Acetate. ATP + Acetate <=> ADP + Acetyl phosphate (R00315, EC 2.7.2.1). Catalysed by acetate kinase: A2G96_04400, A2G96_08775.

Reaction sequence 2 (genes listed for only part of it):
(1) Acetyl-CoA => Pyruvate. Reaction R01196 or R10866. No gene is listed for this step.
(2) Pyruvate => Phosphoenolpyruvate. ATP + Pyruvate + H2O <=> AMP + Phosphoenolpyruvate + Orthophosphate (R00199, EC 2.7.9.2). Catalysed by pyruvate, water dikinase: A2G96_13875.
(3) Phosphoenolpyruvate => Oxaloacetate. Orthophosphate + Oxaloacetate <=> H2O + Phosphoenolpyruvate + CO2 (R00345, EC 4.1.1.31). Catalysed by phosphoenolpyruvate carboxylase: A2G96_18330.
(4) Oxaloacetate => (S)-Malate. (S)-Malate + NAD+ <=> Oxaloacetate + NADH + H+ (R00342, EC 1.1.1.37). Catalysed by malate dehydrogenase: A2G96_16405.
(5) (S)-Malate <=> Fumarate. (S)-Malate <=> Fumarate + H2O (R01082, EC 4.2.1.2). Catalysed by fumarate hydratase, class I: A2G96_15880; fumarate hydratase, class II: A2G96_31585.
(6) Fumarate <=> Succinate. Quinone + Succinate <=> Hydroquinone + Fumarate (R02164, EC 1.3.5.1). Catalysed by succinate dehydrogenase flavoprotein subunit: A2G96_16385; succinate dehydrogenase iron-sulfur subunit: sdhB (A2G96_16380); succinate dehydrogenase cytochrome b subunit: A2G96_16395; succinate dehydrogenase membrane anchor subunit: A2G96_16390; succinate dehydrogenase flavoprotein subunit: A2G96_22155; succinate dehydrogenase iron-sulfur subunit: A2G96_22140; succinate dehydrogenase subunit C: A2G96_22145; succinate dehydrogenase subunit D: A2G96_22150.
(7) Succinate => Succinyl-CoA. ATP + Succinate + CoA <=> ADP + Orthophosphate + Succinyl-CoA (R00405, EC 6.2.1.5). Catalysed by succinyl-CoA synthetase alpha subunit: A2G96_03905; succinyl-CoA synthetase beta subunit: sucC (A2G96_03900).
(8) Succinyl-CoA => 2-Oxoglutarate. Reaction R01197. No gene is listed for this step.
(9) 2-Oxoglutarate => Isocitrate. Isocitrate + NADP+ <=> 2-Oxoglutarate + CO2 + NADPH + H+ (R00267, EC 1.1.1.42). Catalysed by isocitrate dehydrogenase: A2G96_19135, A2G96_24335.
(10) Isocitrate => cis-Aconitate. Isocitrate <=> cis-Aconitate + H2O (R01900, EC 4.2.1.3). Catalysed by aconitate hydratase A / 2-methylisocitrate dehydratase: acnA (A2G96_16425).
(11) cis-Aconitate => Citrate. Citrate <=> cis-Aconitate + H2O (R01325, EC 4.2.1.3). Catalysed by aconitate hydratase A / 2-methylisocitrate dehydratase: acnA.
(12) Citrate => (3S)-Citryl-CoA. Reaction R01322. No gene is listed for this step.
(13) (3S)-Citryl-CoA => Oxaloacetate + Acetyl-CoA. Reaction R00354. No gene is listed for this step.

Further reactions:
Acetyl-CoA => Malonyl-CoA. ATP + Acetyl-CoA + HCO3- <=> ADP + Orthophosphate + Malonyl-CoA (R00742, EC 6.4.1.2). Catalysed by acetyl-CoA carboxylase, biotin carboxylase subunit: A2G96_19710; acetyl-CoA carboxylase carboxyl transferase subunit alpha: A2G96_07130; acetyl-CoA carboxylase carboxyl transferase subunit beta: A2G96_16290; acetyl-CoA carboxylase biotin carboxyl carrier protein: A2G96_19705.
3-Methylfumaryl-CoA => (3S)-Citramalyl-CoA. 3-Methylfumaryl-CoA + H2O <=> (3S)-Citramalyl-CoA (R09282, EC 4.2.1.153). Catalysed by 3-methylfumaryl-CoA hydratase: A2G96_23445.
Acetoacetyl-CoA => Acetyl-CoA. 2 Acetyl-CoA <=> CoA + Acetoacetyl-CoA (R00238, EC 2.3.1.9). Catalysed by acetyl-CoA C-acetyltransferase: A2G96_23775, A2G96_24900, A2G96_30330, A2G96_01930, A2G96_07170, A2G96_09330, A2G96_10265, A2G96_10300, A2G96_10795.
10-Formyltetrahydrofolate => 5,10-Methenyltetrahydrofolate. 5,10-Methenyltetrahydrofolate + H2O <=> 10-Formyltetrahydrofolate + H+ (R01655, EC 3.5.4.9). Catalysed by methylenetetrahydrofolate dehydrogenase (NADP+) / methenyltetrahydrofolate cyclohydrolase: A2G96_07530.
5,10-Methenyltetrahydrofolate => 5,10-Methylenetetrahydrofolate. 5,10-Methylenetetrahydrofolate + NADP+ <=> 5,10-Methenyltetrahydrofolate + NADPH (R01220, EC 1.5.1.5). Catalysed by methylenetetrahydrofolate dehydrogenase (NADP+) / methenyltetrahydrofolate cyclohydrolase: A2G96_07530.
5,10-Methylenetetrahydrofolate => 5-Methyltetrahydrofolate. 5-Methyltetrahydrofolate + NAD+ <=> 5,10-Methylenetetrahydrofolate + NADH + H+ (R07168, EC 1.5.1.54). Catalysed by methylenetetrahydrofolate reductase (NADH): A2G96_02320.
Acetate => Acetyl-CoA. ATP + Acetate + CoA <=> AMP + Diphosphate + Acetyl-CoA (R00235, EC 6.2.1.1). Catalysed by acetyl-CoA synthetase: A2G96_15865, A2G96_27240, A2G96_07000.

Other genes on the map:
A2G96_22870: aconitate hydratase

The pathway described above: Carbon fixation pathways in prokaryotes - Cupriavidus nantongensis
KEGG pathway cnan00720
Class: Metabolism > Energy metabolism

Modules complete in this genome:
Phosphate acetyltransferase-acetate kinase pathway, acetyl-CoA => acetate (M00579)
